Lysine biosynthesis II

Organism: Phyllostachys edulis
Source: Plant Reactome R-PED-1119283; GO: obsolete L-lysine biosynthetic process via diaminopimelate and L-2-acetamido-6-oxoheptanedioate (GO:0033360)

Inferred computationally, by protein orthology, from the curated rice pathway; names of forms and residue numbers follow that pathway's proteins.

Part of: Amino acid biosynthesis

Steps in order:

Reaction 1: aspartate kinase
Equation: L-Asp + ATP -> L-aspartyl-4-phosphate + ADP
Compartment: cytosol
Catalysed by: aspartate kinase, aspartate kinase activity (EC 2.7.2.4)
Where:
  L-Asp = L-aspartate(1-)
  L-aspartyl-4-phosphate = 4-phospho-L-aspartic acid
  aspartate kinase = any of Homologues of aspartokinase (LOC_OS03G63330.1), PH01000636G0320
  Homologues of aspartokinase (LOC_OS03G63330.1) = any of PH01002160G0190, PH01000096G0380, PH01000903G0060
Leads to: step 2
Leads on, in another pathway, to: aspartate-semialdehyde dehydrogenase plastidic (in Lysine biosynthesis VI)

Reaction 2: aspartate-semialdehyde dehydrogenase
Equation: L-aspartyl-4-phosphate + NADPH + H+ -> L-aspartate-semialdehyde + NADP+ + Pi
Compartment: cytosol
Catalysed by: aspartate-semialdehyde dehydrogenase, aspartate-semialdehyde dehydrogenase (NADP+) activity (EC 1.2.1.11)
Where:
  L-aspartate-semialdehyde = L-aspartic 4-semialdehyde
  aspartate-semialdehyde dehydrogenase = any of Homologues of semialdehyde dehydrogenase (LOC_OS03G42110.1), Homologues of semialdehyde dehydrogenase (LOC_OS03G55280.1)
  Homologues of semialdehyde dehydrogenase (LOC_OS03G42110.1) = any of PH01001332G0120, PH01002321G0210
  Homologues of semialdehyde dehydrogenase (LOC_OS03G55280.1) = any of PH01001477G0270, PH01001042G0430
Leads to: step 3
Leads on, in another pathway, to: homoserine dehydrogenase (in Homoserine biosynthesis)

Reaction 3: dihydrodipicolinate synthase
Equation: L-aspartate-semialdehyde + PYR -> L-2,3-dihydrodipicolinate + 2 H2O
Compartment: cytosol
Catalysed by: Homologues of dihydrodipicolinate synthase (LOC_OS04G48540.1), 4-hydroxy-tetrahydrodipicolinate synthase activity (EC 4.3.3.7)
Where:
  PYR = pyruvate
  L-2,3-dihydrodipicolinate = (S)-2,3-dihydrodipicolinic acid
  Homologues of dihydrodipicolinate synthase (LOC_OS04G48540.1) = any of PH01000249G0140, PH01000364G0200
Leads to: step 4
Leads on, in another pathway, to: dihydrodipicolinate reductase plastidic (in Lysine biosynthesis VI)

Reaction 4: dihydrodipicolinate reductase
Equation: L-2,3-dihydrodipicolinate + NAD(P)H + H+ -> tetrahydrodipicolinate + NAD(P)+
Compartment: cytosol
Catalysed by: dihydrodipicolinate reductase, 4-hydroxy-tetrahydrodipicolinate reductase activity (EC 1.17.1.8)
Where:
  NAD(P)H = any of NADH, NADPH
  tetrahydrodipicolinate = (S)-2,3,4,5-tetrahydrodipicolinate(2-)
  NAD(P)+ = any of NAD+, NADP+
  dihydrodipicolinate reductase = any of PH01000017G1110, Homologues of semialdehyde dehydrogenase (LOC_OS03G42110.1), PH01002886G0080, Homologues of uncharacterized protein ycf39 (LOC_OS08G44000.1), Homologues of glyceraldehyde-3-phosphate dehydrogenase (LOC_OS04G40950.1), Homologues of glyceraldehyde-3-phosphate dehydrogenase (LOC_OS08G03290.1)
  Homologues of uncharacterized protein ycf39 (LOC_OS08G44000.1) = any of PH01002106G0130, PH01001710G0260
  Homologues of glyceraldehyde-3-phosphate dehydrogenase (LOC_OS04G40950.1) = any of PH01003320G0070, PH01000095G0830, PH01000003G0060, PH01000947G0180, PH01000755G0060, PH01003425G0070, PH01000432G0330
  Homologues of glyceraldehyde-3-phosphate dehydrogenase (LOC_OS08G03290.1) = any of PH01003320G0070, PH01000095G0830, PH01000003G0060, PH01000947G0180, PH01000755G0060, PH01003425G0070, PH01000432G0330
Leads on, in another pathway, to: diaminopimelate aminotransferase plastidic (in Lysine biosynthesis VI)

Reaction 5: diaminopimelate epimerase
Equation: L,L-diaminopimelate -> meso-diaminopimelate
Compartment: cytosol
Catalysed by: PH01000570G0430, diaminopimelate epimerase activity (EC 5.1.1.7)
Where:
  L,L-diaminopimelate = LL-2,6-diaminopimelic acid
  meso-diaminopimelate = meso-2,6-diaminopimelic acid
Leads to: step 6
Leads on, in another pathway, to: diaminopimelate decarboxylase plastidic (in Lysine biosynthesis VI)

Reaction 6: diaminopimelate decarboxylase
Equation: meso-diaminopimelate -> CO2 + L-Lys
Compartment: cytosol
Catalysed by: Homologues of pyridoxal-dependent decarboxylase protein (LOC_OS02G24354.1), diaminopimelate decarboxylase activity (EC 4.1.1.20)
Where:
  L-Lys = L-lysinium(1+)
  Homologues of pyridoxal-dependent decarboxylase protein (LOC_OS02G24354.1) = any of PH01005759G0010, PH01005544G0060, PH01000703G0260, PH01001468G0240

Participating genes (26): PH01000003G0060, PH01000017G1110, PH01000095G0830, PH01000096G0380, PH01000249G0140, PH01000364G0200, PH01000432G0330, PH01000570G0430, PH01000636G0320, PH01000703G0260, PH01000755G0060, PH01000903G0060, PH01000947G0180, PH01001042G0430, PH01001332G0120, PH01001468G0240, PH01001477G0270, PH01001710G0260, PH01002106G0130, PH01002160G0190, PH01002321G0210, PH01002886G0080, PH01003320G0070, PH01003425G0070, PH01005544G0060, PH01005759G0010